Chlorocyclohexane and chlorobenzene degradation - Pseudoxanthomonas daejeonensis
KEGG pathway pdd00361
Organism: Pseudoxanthomonas daejeonensis (Prokaryotes > Bacteria > other Gammaproteobacteria > Pseudoxanthomonas)
Genes are placed on KEGG's reference pathway by orthology. The organism may not use every step.
Only part of this genome's gene assignments is listed here.
Class: Metabolism > Xenobiotics biodegradation and metabolism

[Reactions]
  2,5-Dichloro-carboxymethylenebut-2-en-4-olide => 2,5-Dichloro-4-oxohex-2-enedioate. 2,5-Dichloro-carboxymethylenebut-2-en-4-olide + H2O <=> 2,5-Dichloro-4-oxohex-2-enedioate (R06835, EC 3.1.1.45). Catalysed by carboxymethylenebutenolidase: MNQ95_00740.
  cis-2-Chloro-4-carboxymethylenebut-2-en-1,4-olide => 2-Chloromaleylacetate. cis-2-Chloro-4-carboxymethylenebut-2-en-1,4-olide + H2O <=> 2-Chloromaleylacetate (R05511, EC 3.1.1.45). Catalysed by carboxymethylenebutenolidase: MNQ95_00740.
  trans-4-Carboxymethylenebut-2-en-4-olide => 2-Maleylacetate. trans-4-Carboxymethylenebut-2-en-4-olide + H2O <=> 2-Maleylacetate (R06838, EC 3.1.1.45). Catalysed by carboxymethylenebutenolidase: MNQ95_00740.
  cis-4-Carboxymethylenebut-2-en-4-olide => 2-Maleylacetate. cis-4-Carboxymethylenebut-2-en-4-olide + H2O <=> 2-Maleylacetate (R03893, EC 3.1.1.45). Catalysed by carboxymethylenebutenolidase: MNQ95_00740.
  Protoanemonin => cis-Acetylacrylate. Protoanemonin + H2O <=> cis-Acetylacrylate (R05510, EC 3.1.1.45). Catalysed by carboxymethylenebutenolidase: MNQ95_00740.
  2,3,5-Trichlorodienelactone => 2,3,5-Trichloromaleylacetate. 2,3,5-Trichlorodienelactone + H2O <=> 2,3,5-Trichloromaleylacetate (R09136, EC 3.1.1.45). Catalysed by carboxymethylenebutenolidase: MNQ95_00740.
